UDP-alpha-D-glucuronate biosynthesis in Mucilaginibacter oryzae

Class: Nucleotide-sugar biosynthesis. Proteins placed by automatic annotation (unreviewed entries).

Sub-pathway: UDP-alpha-D-glucuronate from UDP-alpha-D-glucose
Step 1 of 1: UDP-glucose 6-dehydrogenase (EC 1.1.1.22). Genes: LX99_00699 (A0A316HPS4)
  UDP-alpha-D-glucose + 2 NAD(+) + H2O = UDP-alpha-D-glucuronate + 2 NADH + 3 H(+) [RHEA:23596]
